D-ribose degradation in Aeromonas hydrophila subsp. hydrophila ATCC 7966

Class: Carbohydrate metabolism. Proteins placed by automatic annotation (unreviewed entries).

Sub-pathway: D-ribose 5-phosphate from beta-D-ribopyranose
Step 2 of 2: ribokinase (EC 2.7.1.15). Genes: rbsK (AHA_2313, A0KKN5)
  D-ribose + ATP = D-ribose 5-phosphate + ADP + H(+) [RHEA:13697]
